Organism: Alkalibacillus haloalkaliphilus. Proteins placed by automatic annotation (unreviewed entries).

Sub-pathway: AMP from IMP
Step 1 of 2: adenylosuccinate synthase (EC 6.3.4.4). Genes: purA (AHA02nite_04230, A0A511W0N1)
  IMP + L-aspartate + GTP = N(6)-(1,2-dicarboxyethyl)-AMP + GDP + phosphate + 2 H(+) [RHEA:15753]
Step 2 of 2: adenylosuccinate lyase (EC 4.3.2.2). Genes: purB (AHA02nite_27170, A0A511W898)
  (2S)-2-[5-amino-1-(5-phospho-beta-D-ribosyl)imidazole-4-carboxamido]succinate = 5-amino-1-(5-phospho-beta-D-ribosyl)imidazole-4-carboxamide + fumarate [RHEA:23920]
  N(6)-(1,2-dicarboxyethyl)-AMP = fumarate + AMP [RHEA:16853]

Pathway: AMP biosynthesis via de novo pathway (purine metabolism) in Alkalibacillus haloalkaliphilus.
